Organism: Nicotiana attenuata

Inferred computationally, by protein orthology, from the curated rice pathway; names of forms and residue numbers follow that pathway's proteins.

Steps in order:

Reaction 1: GDP-mannose 4,6-dehydratase
Reaction: GDP-Man [cytosol] → H2O [cytosol] + GDP-4-dehydro-6-deoxy-D-mannose [cytoplasm]
Enzyme or catalyst: GDP-mannose 4,6-dehydratase [Golgi membrane], GDP-mannose 4,6-dehydratase activity (EC 4.2.1.47)
Where:
  GDP-Man = GDP-alpha-D-mannose(2-)
  GDP-4-dehydro-6-deoxy-D-mannose = GDP-4-dehydro-6-deoxy-alpha-D-mannose
  GDP-mannose 4,6-dehydratase = any of Homologues of UDP-glucuronate 4-epimerase (LOC_OS09G32670.1), Homologues of GDP-mannose 4,6 dehydratase 2 (LOC_OS06G04620.1), Homologues of UDP-glucuronate 4-epimerase (LOC_OS02G54890.1), Homologues of NAD dependent epimerase/dehydratase family protein (LOC_OS08G03570.1), Homologues of NAD dependent epimerase/dehydratase family domain containing protein (LOC_OS03G16980.1), Homologues of UDP-glucuronate 4-epimerase (LOC_OS03G14540.1), Homologues of UEL-1, RHM1_2, Homologues of dihydroflavonol-4-reductase (LOC_OS03G08624.1)
  Homologues of UDP-glucuronate 4-epimerase (LOC_OS09G32670.1) = any of GAE6_1, GAE6_0
  Homologues of GDP-mannose 4,6 dehydratase 2 (LOC_OS06G04620.1) = any of MUR1_0, MUR1_1
  Homologues of UDP-glucuronate 4-epimerase (LOC_OS02G54890.1) = any of GAE1_1, GAE1_0
  Homologues of NAD dependent epimerase/dehydratase family protein (LOC_OS08G03570.1) = any of LOC109208268, MUR4_2, MUR4_1, MUR4_3
  Homologues of NAD dependent epimerase/dehydratase family domain containing protein (LOC_OS03G16980.1) = any of UXS6_3, UXS6_0
  Homologues of UDP-glucuronate 4-epimerase (LOC_OS03G14540.1) = any of GAE3_2, GAE3_0, GAE3_1
  Homologues of UEL-1 = any of LOC109208268, MUR4_2, MUR4_1, MUR4_3
  Homologues of dihydroflavonol-4-reductase (LOC_OS03G08624.1) = any of A1_0, ANT18, A1_2
Leads to: step 2

Reaction 2: GDP-L-fucose synthase
Reaction: NADPH [cytosol] + GDP-4-dehydro-6-deoxy-D-mannose [cytoplasm] → NADP+ [cytosol] + GDP-Fuc [cytosol]
Enzyme or catalyst: GER2 [cytosol], GDP-L-fucose synthase activity (EC 1.1.1.271)
Where:
  GDP-Fuc = GDP-L-fucose

Members (20): A1_0, A1_2, ANT18, GAE1_0, GAE1_1, GAE3_0, GAE3_1, GAE3_2, GAE6_0, GAE6_1, GER2, LOC109208268, MUR1_0, MUR1_1, MUR4_1, MUR4_2, MUR4_3, RHM1_2, UXS6_0, UXS6_3

These steps make up the pathway: GDP-L-fucose biosynthesis I (from GDP-D-mannose)
Plant Reactome R-NAT-1119620

Parent pathway: Carbohydrate metabolism